Amino sugar and nucleotide sugar metabolism - Haliscomenobacter hydrossis
KEGG pathway hhy00520
Organism: Haliscomenobacter hydrossis (Prokaryotes > Bacteria > Bacteroidota > Haliscomenobacter)
Derived from the reference map by orthology, which does not show that the pathway is active here.
Class: Metabolism > Glycan biosynthesis and metabolism

## GDP-Man biosynthesis, Fru-6P => GDP-Man (module M01000, complete in this genome)
(1) D-Fructose 6-phosphate <=> D-Mannose 6-phosphate. D-Mannose 6-phosphate <=> D-Fructose 6-phosphate (R00772, EC 5.3.1.8). Catalysed by mannose-6-phosphate isomerase: Halhy_4837.
(2) D-Mannose 6-phosphate <=> D-Mannose 1-phosphate (R01818, EC 5.4.2.8). Catalysed by phosphomannomutase: Halhy_5806.
(3) D-Mannose 1-phosphate <=> GDP-mannose. GTP + D-Mannose 1-phosphate <=> Diphosphate + GDP-mannose (R00885, EC 2.7.7.13). Catalysed by mannose-1-phosphate guanylyltransferase: Halhy_3479; mannose-1-phosphate guanylyltransferase: Halhy_3694.

## UDP-Gal biosynthesis, Gal => UDP-Gal (module M00554, complete in this genome)
(1) alpha-D-Galactose => alpha-D-Galactose 1-phosphate. ATP + alpha-D-Galactose <=> ADP + alpha-D-Galactose 1-phosphate (R01092, EC 2.7.1.6). Catalysed by galactokinase: Halhy_6500.
(2) alpha-D-Galactose 1-phosphate <=> UDP-alpha-D-galactose. UDP-glucose + alpha-D-Galactose 1-phosphate <=> D-Glucose 1-phosphate + UDP-alpha-D-galactose (R00955, EC 2.7.7.12). Catalysed by UDPglucose--hexose-1-phosphate uridylyltransferase: Halhy_5538.

## UDP-GlcA/GalA biosynthesis, UDP-Glc => UDP-GlcA => UDP-GalA (module M00999, complete in this genome)
(1) UDP-glucose => UDP-glucuronate. UDP-glucose + H2O + 2 NAD+ <=> UDP-glucuronate + 2 NADH + 2 H+ (R00286, EC 1.1.1.22). Catalysed by UDPglucose 6-dehydrogenase: Halhy_3371.
(2) UDP-glucuronate <=> UDP-D-galacturonate (R01385, EC 5.1.3.6). Catalysed by UDP-glucuronate 4-epimerase: Halhy_3407.

## UDP-Galf biosynthesis, UDP-Glc => UDP-Galf (module M01004, complete in this genome)
(1) UDP-glucose <=> UDP-alpha-D-galactose (R00291, EC 5.1.3.2). Catalysed by UDP-glucose 4-epimerase: Halhy_3457, Halhy_0940, Halhy_1547.
(2) UDP-alpha-D-galactose <=> UDP-alpha-D-galactofuranose (R00505, EC 5.4.99.9). Catalysed by UDP-galactopyranose mutase: Halhy_5651, Halhy_3403.

## UDP-MurNAc biosynthesis, Fru-6P => UDP-MurNAc (module M00995, partly present)
(1) D-Fructose 6-phosphate => D-Glucosamine 6-phosphate. L-Glutamine + D-Fructose 6-phosphate <=> L-Glutamate + D-Glucosamine 6-phosphate (R00768, EC 2.6.1.16). Catalysed by glutamine---fructose-6-phosphate transaminase (isomerizing): Halhy_2631.
(2) D-Glucosamine 6-phosphate <=> alpha-D-Glucosamine 1-phosphate. Reaction R02060. No gene is listed for this step.
(3) alpha-D-Glucosamine 1-phosphate => N-Acetyl-alpha-D-glucosamine 1-phosphate. Acetyl-CoA + alpha-D-Glucosamine 1-phosphate <=> CoA + N-Acetyl-alpha-D-glucosamine 1-phosphate (R05332, EC 2.3.1.157). Catalysed by bifunctional UDP-N-acetylglucosamine pyrophosphorylase / glucosamine-1-phosphate N-acetyltransferase: Halhy_3600.
(4) N-Acetyl-alpha-D-glucosamine 1-phosphate => UDP-N-acetyl-alpha-D-glucosamine. UTP + N-Acetyl-alpha-D-glucosamine 1-phosphate <=> Diphosphate + UDP-N-acetyl-alpha-D-glucosamine (R00416, EC 2.7.7.23). Catalysed by bifunctional UDP-N-acetylglucosamine pyrophosphorylase / glucosamine-1-phosphate N-acetyltransferase: Halhy_3600.
(5) UDP-N-acetyl-alpha-D-glucosamine => UDP-N-acetyl-3-(1-carboxyvinyl)-D-glucosamine. Phosphoenolpyruvate + UDP-N-acetyl-alpha-D-glucosamine <=> UDP-N-acetyl-3-(1-carboxyvinyl)-D-glucosamine + Orthophosphate (R00660, EC 2.5.1.7). Catalysed by UDP-N-acetylglucosamine 1-carboxyvinyltransferase: Halhy_2629.
(6) UDP-N-acetyl-3-(1-carboxyvinyl)-D-glucosamine => UDP-N-acetylmuramate. UDP-N-acetylmuramate + NAD+ <=> UDP-N-acetyl-3-(1-carboxyvinyl)-D-glucosamine + NADH + H+ (R03191, EC 1.3.1.98). Catalysed by UDP-N-acetylmuramate dehydrogenase: Halhy_5127. Alternatively: UDP-N-acetylmuramate + NADP+ <=> UDP-N-acetyl-3-(1-carboxyvinyl)-D-glucosamine + NADPH + H+ (R03192, EC 1.3.1.98). Catalysed by UDP-N-acetylmuramate dehydrogenase: Halhy_5127.

## UDP-Glc biosynthesis, Glc => UDP-Glc (module M00549, partly present)
(1) alpha-D-Glucose => alpha-D-Glucose 6-phosphate. ATP + alpha-D-Glucose <=> ADP + alpha-D-Glucose 6-phosphate (R01786, EC 2.7.1.2). Catalysed by glucokinase: Halhy_1277, Halhy_3743, Halhy_6548. Alternatively: Polyphosphate + alpha-D-Glucose <=> Polyphosphate + alpha-D-Glucose 6-phosphate (R02189, EC 2.7.1.63). Catalysed by polyphosphate glucokinase: Halhy_2148.
(2) alpha-D-Glucose 6-phosphate <=> D-Glucose 1-phosphate. D-Glucose 1-phosphate <=> alpha-D-Glucose 6-phosphate (R00959, EC 5.4.2.2). Catalysed by phosphoglucomutase: Halhy_1254.
(3) D-Glucose 1-phosphate <=> UDP-glucose. Reaction R00289. No gene is listed for this step.

## UDP-MurNAc biosynthesis, anhMurNAc => UDP-MurNAc (module M00996, partly present)
(1) 1,6-Anhydro-N-acetyl-beta-muramate => N-Acetylmuramic acid 6-phosphate. ATP + 1,6-Anhydro-N-acetyl-beta-muramate + H2O <=> ADP + N-Acetylmuramic acid 6-phosphate (R12755, EC 2.7.1.170). Catalysed by anhydro-N-acetylmuramic acid kinase: Halhy_2649.
(2) N-Acetylmuramic acid 6-phosphate => N-Acetylmuramate. Reaction R11785. No gene is listed for this step.
(3) N-Acetylmuramate => N-Acetylmuramic acid alpha-1-phosphate. N-Acetylmuramate + ATP <=> N-Acetylmuramic acid alpha-1-phosphate + ADP (R11024, EC 2.7.1.221). Catalysed by N-acetylmuramate 1-kinase: Halhy_3401.
(4) N-Acetylmuramic acid alpha-1-phosphate => UDP-N-acetylmuramate. Reaction R11025. No gene is listed for this step.

## Further reactions
  D-Glucosamine 6-phosphate => D-Fructose 6-phosphate. D-Glucosamine 6-phosphate + H2O <=> D-Fructose 6-phosphate + Ammonia (R00765, EC 3.5.99.6). Catalysed by glucosamine-6-phosphate deaminase: Halhy_6547.
  UDP-N-acetyl-alpha-D-glucosamine <=> UDP-N-acetyl-D-mannosamine (R00420, EC 5.1.3.14). Catalysed by UDP-N-acetylglucosamine 2-epimerase (non-hydrolysing): Halhy_3405.
  Chitin => N-Acetyl-D-glucosamine. Chitin + H2O <=> N-Acetyl-D-glucosamine + Chitin (R01206, EC 3.2.1.14). Catalysed by chitinase: Halhy_5255, Halhy_4534.
  N-Acetyl-D-glucosamine <=> N-Acetyl-D-mannosamine (R01207, EC 5.1.3.8). Catalysed by N-acylglucosamine 2-epimerase: Halhy_5308.
  N-Acetyl-D-glucosamine 6-phosphate => D-Glucosamine 6-phosphate. N-Acetyl-D-glucosamine 6-phosphate + H2O <=> D-Glucosamine 6-phosphate + Acetate (R02059, EC 3.5.1.25). Catalysed by N-acetylglucosamine-6-phosphate deacetylase: Halhy_2615.
  N-Acetyl-D-glucosamine => N-Acetyl-alpha-D-glucosamine 1-phosphate. N-Acetyl-D-glucosamine + ATP <=> N-Acetyl-alpha-D-glucosamine 1-phosphate + ADP (R08968, EC 2.7.1.162, 2.7.1.-). Catalysed by N-acetylmuramate 1-kinase: Halhy_3401.
  Chitin => Chitobiose. Chitin + H2O <=> Chitobiose + Chitin (R02334, EC 3.2.1.14). Catalysed by chitinase: Halhy_5255, Halhy_4534.
  Chitobiose => N-Acetyl-D-glucosamine. Chitobiose + H2O <=> 2 N-Acetyl-D-glucosamine (R00022, EC 3.2.1.52). Catalysed by beta-N-acetylhexosaminidase: Halhy_5419; hexosaminidase: Halhy_5983, Halhy_6546.
  N-Acetylmuramic acid 6-phosphate <=> N-Acetyl-D-glucosamine 6-phosphate. (R)-Lactate + N-Acetyl-D-glucosamine 6-phosphate <=> N-Acetylmuramic acid 6-phosphate + H2O (R08555, EC 4.2.1.126). Catalysed by N-acetylmuramic acid 6-phosphate etherase: Halhy_4356.
  alpha-D-Glucose 6-phosphate <=> beta-D-Fructose 6-phosphate (R02740, EC 5.3.1.9). Catalysed by glucose-6-phosphate isomerase: Halhy_5970.
  alpha-D-Glucose 6-phosphate <=> D-Fructose 6-phosphate (R13199, EC 5.3.1.9). Catalysed by glucose-6-phosphate isomerase: Halhy_5970.
  D-Glucose 1-phosphate <=> ADP-glucose. ATP + D-Glucose 1-phosphate <=> Diphosphate + ADP-glucose (R00948, EC 2.7.7.27). Catalysed by glucose-1-phosphate adenylyltransferase: Halhy_4131.
  D-Glucose 1-phosphate <=> CDP-glucose. CTP + D-Glucose 1-phosphate <=> Diphosphate + CDP-glucose (R00956, EC 2.7.7.33). Catalysed by glucose-1-phosphate cytidylyltransferase: Halhy_5449.
  1,4-beta-D-Xylan => D-Xylose. D-Xylose + 1,4-beta-D-Xylan <=> 1,4-beta-D-Xylan + H2O (R01433, EC 3.2.1.37). Catalysed by xylan 1,4-beta-xylosidase: Halhy_5252, Halhy_0491, Halhy_2672.
  UDP-L-arabinose <=> UDP-L-arabinofuranose (R09009, EC 5.4.99.9). Catalysed by UDP-galactopyranose mutase: Halhy_5651, Halhy_3403.
  Arabinan => L-Arabinose. Arabinan + H2O <=> Arabinan + L-Arabinose (R01762, EC 3.2.1.55). Catalysed by alpha-L-arabinofuranosidase: Halhy_0431, Halhy_1181.
  GDP-L-fucose <=> GDP-4-dehydro-6-deoxy-D-mannose. GDP-L-fucose + NADP+ <=> GDP-4-dehydro-6-deoxy-D-mannose + NADPH + H+ (R05692, EC 1.1.1.271). Catalysed by GDP-L-fucose synthase: Halhy_2900, Halhy_5457.
  D-Fructose => D-Fructose 6-phosphate. ATP + D-Fructose <=> ADP + D-Fructose 6-phosphate (R00760, EC 2.7.1.4). Catalysed by fructokinase: Halhy_2622.

## Other genes on the map
  Halhy_3293: N-acetylneuraminate lyase [K01639; EC 4.1.3.3]
  Halhy_2761: oxidoreductase domain protein [K13016; EC 1.1.1.335]
  Halhy_3409: DegT/DnrJ/EryC1/StrS aminotransferase [K13017; EC 2.6.1.98]
  Halhy_2760: transferase hexapeptide repeat containing protein [K13018; EC 2.3.1.201]
  Halhy_5450: nucleotide sugar dehydrogenase [K02474; EC 1.1.1.136, 1.1.1.-]
  Halhy_2899: GDP-mannose 4,6-dehydratase [K01711; EC 4.2.1.47]
  Halhy_5456: GDP-mannose 4,6-dehydratase [K01711; EC 4.2.1.47]
  Halhy_5446: CDP-glucose 4,6-dehydratase [K01709; EC 4.2.1.45]

## Modules complete in this genome
  UDP-Gal biosynthesis, Gal => UDP-Gal (M00554)
  UDP-GlcA/GalA biosynthesis, UDP-Glc => UDP-GlcA => UDP-GalA (M00999)
  UDP-Galf biosynthesis, UDP-Glc => UDP-Galf (M01004)
  GDP-Man biosynthesis, Fru-6P => GDP-Man (M01000)
